L-leucine degradation in Eragrostis curvula

Class: Amino-acid degradation. Proteins placed by automatic annotation (unreviewed entries).

Sub-pathway: (S)-3-hydroxy-3-methylglutaryl-CoA from 3-isovaleryl-CoA
Step 2 of 3: methylcrotonoyl-CoA carboxylase (EC 6.4.1.4). Genes: EJB05_49010 (A0A5J9T377)
  3-methylbut-2-enoyl-CoA + hydrogencarbonate + ATP = 3-methyl-(2E)-glutaconyl-CoA + ADP + phosphate + H(+) [RHEA:13589]
